MapMan bin: Cell cycle > interphase > DNA replication > elongation > DNA polymerase alpha complex > POLA4 primase component
Species: Cyanidioschyzon merolae
Database: MapMan bin assignment (Mercator4 X4, Ensembl Plants 39)
Identifier: 13.2.2.3.1.4
Parent bin: Cell cycle > interphase > DNA replication > elongation > DNA polymerase alpha complex

Genes assigned to this bin (1):
- CYME_CMO313C (DNA primase, small subunit)
